Pathway: MAPK signaling pathway - Solea senegalensis (Senegalese sole) (part 2 of 2)
KEGG pathway ssen04010
Organism: Solea senegalensis (Senegalese sole) (Eukaryotes > Animals > Fishes > other Teleostei)
Projected from a reference pathway through KEGG orthologs, so not all of it need apply to this organism.

Genes:
- 122782770: mitogen-activated protein kinase kinase kinase 7-like [K04427; EC 2.7.11.25]
- map3k7 (122783948): mitogen-activated protein kinase kinase kinase 7 isoform X1 [K04427; EC 2.7.11.25]
- map3k4 (122781920): mitogen-activated protein kinase kinase kinase 4 isoform X1 [K04428; EC 2.7.11.25]
- taok3b (122758610): serine/threonine-protein kinase TAO3 [K04429; EC 2.7.11.1]
- taok2b (122759302): serine/threonine-protein kinase TAO2 isoform X1 [K04429; EC 2.7.11.1]
- taok3a (122769188): serine/threonine-protein kinase TAO3 [K04429; EC 2.7.11.1]
- taok1a (122773414): serine/threonine-protein kinase TAO1 [K04429; EC 2.7.11.1]
- 122779744: serine/threonine-protein kinase TAO1-like [K04429; EC 2.7.11.1]
- taok2a (122785137): serine/threonine-protein kinase TAO2 [K04429; EC 2.7.11.1]
- map2k4b (122760968): dual specificity mitogen-activated protein kinase kinase 4b isoform X1 [K04430; EC 2.7.12.2]
- 122785812: dual specificity mitogen-activated protein kinase kinase 4 isoform X1 [K04430; EC 2.7.12.2]
- map2k7 (122771483): dual specificity mitogen-activated protein kinase kinase 7 isoform X1 [K04431; EC 2.7.12.2]
- map2k6 (122759414): dual specificity mitogen-activated protein kinase kinase 6 isoform X1 [K04433; EC 2.7.12.2]
- 122765439: dual specificity mitogen-activated protein kinase kinase 6 [K04433; EC 2.7.12.2]
- 122784954: dual specificity mitogen-activated protein kinase kinase 6-like [K04433; EC 2.7.12.2]
- mapk8ip1b (122772332): mitogen-activated protein kinase 8 interacting protein 1 [K04434]
- 122775372: mitogen-activated protein kinase 8 interacting protein 1 [K04434]
- 122785285: mitogen-activated protein kinase 8 interacting protein 3 [K04436]
- flna (122777816): filamin-A isoform X1 [K04437]
- crkl (122758420): C-crk adapter molecule crk [K04438]
- crk (122773063): C-crk adapter molecule crk [K04438]
- 122780034: C-crk adapter molecule crk [K04438]
- arrb2b (122767153): beta-arrestin [K04439]
- arrb1 (122773650): beta-arrestin [K04439]
- arrb2a (122779828): beta-arrestin [K04439]
- mapk10 (122758191): mitogen-activated protein kinase 10 isoform X1 [K04440; EC 2.7.11.24]
- 122761317: mitogen-activated protein kinase 8 isoform X1 [K04440; EC 2.7.11.24]
- mapk9 (122778368): mitogen-activated protein kinase 9 [K04440; EC 2.7.11.24]
- 122780575: mitogen-activated protein kinase 8-like [K04440; EC 2.7.11.24]
- mapk8a (122781986): mitogen-activated protein kinase 8 isoform X1 [K04440; EC 2.7.11.24]
- mapk12b (122766959): mitogen-activated protein kinase 12b [K04441; EC 2.7.11.24]
- mapk11 (122766961): mitogen-activated protein kinase 11 [K04441; EC 2.7.11.24]
- mapk14b (122767630): mitogen-activated protein kinase 14B [K04441; EC 2.7.11.24]
- mapk12a (122775763): mitogen-activated protein kinase 12 [K04441; EC 2.7.11.24]
- mapk14a (122777114): mitogen-activated protein kinase 14A isoform X1 [K04441; EC 2.7.11.24]
- mapk13 (122777639): mitogen-activated protein kinase 13 [K04441; EC 2.7.11.24]
- zgc:171775 (122777856): STKc_p38 domain-containing protein isoform X1 [K04441; EC 2.7.11.24]
- mapkapk5 (122769484): MAP kinase-activated protein kinase 5 [K04442; EC 2.7.11.1]
- 122768478: MAP kinase-activated protein kinase 2 [K04443; EC 2.7.11.1]
- 122761459: MAP kinase-activated protein kinase 2-like [K04444; EC 2.7.11.1]
- 122765638: MAP kinase-activated protein kinase 2-like [K04444; EC 2.7.11.1]
- mapkapk3 (122768603): MAP kinase-activated protein kinase 3 [K04444; EC 2.7.11.1]
- rps6ka5 (122783024): ribosomal protein S6 kinase alpha-5 isoform X1 [K04445; EC 2.7.11.1]
- 122775063: nuclear factor of activated T-cells, cytoplasmic 1-like isoform X1 [K04446]
- nfatc1 (122786202): nuclear factor of activated T-cells, cytoplasmic 1 [K04446]
- june (122758027): transcription factor AP-1 [K04448]
- jun (122762117): transcription factor AP-1 [K04448]
- 122770217: transcription factor AP-1 [K04448]
- 122770543: transcription factor jun-D [K04449]
- jund (122780877): transcription factor jun-D [K04449]
- atf2 (122759712): cyclic AMP-dependent transcription factor ATF-2 [K04450]
- tp53 (122767329): tumor protein p53 [K04451]
- ddit3 (122775726): DNA damage-inducible transcript 3 [K04452]
- 122783178: Max protein [K04453]
- max (122783809): Max protein [K04453]
- mef2cb (122769247): MADS-box transcription enhancer factor 2C [K04454]
- 122787017: MADS-box transcription enhancer factor 2C [K04454]
- 122758491: heat shock protein beta-1-like [K04455]
- hspb1 (122779365): heat shock protein beta-1 [K04455]
- akt1 (122762191): RAC-alpha serine/threonine-protein kinase isoform X1 [K04456; EC 2.7.11.1]
- akt2 (122773275): RAC-beta serine/threonine-protein kinase [K04456; EC 2.7.11.1]
- 122779817: RAC-beta serine/threonine-protein kinase-like [K04456; EC 2.7.11.1]
- akt3a (122781615): RAC-gamma serine/threonine-protein kinase isoform X1 [K04456; EC 2.7.11.1]
- ppm1nb (122760134): protein phosphatase 1A [K04457; EC 3.1.3.16]
- ppm1na (122773838): protein phosphatase 1A [K04457; EC 3.1.3.16]
- ppm1aa (122783279): protein phosphatase 1A [K04457; EC 3.1.3.16]
- 122761392: receptor-type tyrosine-protein phosphatase R [K04458; EC 3.1.3.48]
- dusp4 (122758098): dual specificity protein phosphatase [K04459; EC 3.1.3.16, 3.1.3.48]
- dusp8a (122764945): dual specificity protein phosphatase [K04459; EC 3.1.3.16, 3.1.3.48]
- dusp16 (122766953): dual specificity protein phosphatase [K04459; EC 3.1.3.16, 3.1.3.48]
- dusp7 (122768579): dual specificity protein phosphatase [K04459; EC 3.1.3.16, 3.1.3.48]
- 122768993: dual specificity protein phosphatase [K04459; EC 3.1.3.16, 3.1.3.48]
- dusp2 (122769043): dual specificity protein phosphatase [K04459; EC 3.1.3.16, 3.1.3.48]
- dusp5 (122771642): dual specificity protein phosphatase [K04459; EC 3.1.3.16, 3.1.3.48]
- 122777848: dual specificity protein phosphatase [K04459; EC 3.1.3.16, 3.1.3.48]
- si:ch211-195b15.8 (122785636): dual specificity protein phosphatase [K04459; EC 3.1.3.16, 3.1.3.48]
- ppp5c (122773995): serine/threonine-protein phosphatase 5 [K04460; EC 3.1.3.16]
- ppm1bb (122759164): protein phosphatase 1B [K04461; EC 3.1.3.16]
- ppm1ba (122782158): protein phosphatase 1B [K04461; EC 3.1.3.16]
- mecom (122773299): [histone H3]-lysine9 N-methyltransferase (ecotropic virus integration site 1 protein) [K04462; EC 2.1.1.367]
- map2k5 (122772270): dual specificity mitogen-activated protein kinase kinase 5 [K04463; EC 2.7.12.2]
- mapk7 (122762753): mitogen-activated protein kinase 7 [K04464; EC 2.7.11.24]
- 122767578: nuclear receptor subfamily 4 group A member 1 [K04465]
- nr4a1 (122777050): nuclear receptor subfamily 4 group A member 1 [K04465]
- 122760915: serine/threonine-protein kinase pakF-like [K04466; EC 2.7.11.25]
- 122780434: uncharacterized protein LOC122780434 [K04466; EC 2.7.11.25]
- 122785133: mitogen-activated protein kinase kinase kinase 14-like isoform X1 [K04466; EC 2.7.11.25]
- 122785170: mitogen-activated protein kinase kinase kinase 14-like isoform X1 [K04466; EC 2.7.11.25]
- 122759323: inhibitor of nuclear factor kappa-B kinase subunit alpha-like isoform X1 [K04467; EC 2.7.11.10]
- 122782266: inhibitor of nuclear factor kappa-B kinase subunit alpha-like [K04467; EC 2.7.11.10]
- nlk2 (122773774): serine/threonine-protein kinase NLK [K04468; EC 2.7.11.24]
- nlk1 (122785400): nemo-like kinase, type 1 [K04468; EC 2.7.11.24]
- 122761172: nuclear factor of kappa light polypeptide gene enhancer in B-cells 2 [K04469]
- 122769171: interleukin-1 beta-like [K04519]
- insb (122778685): preproinsulin b isoform X1 [K04526]
- ins (122779138): insulin [K04526]
- insra (122768741): insulin receptor a [K04527; EC 2.7.10.1]
- 122780300: insulin receptor-like [K04527; EC 2.7.10.1]
- tgfbr1b (122768473): TGF-beta receptor type-1b [K04674; EC 2.7.11.30]
- 122773123: interleukin 1 receptor accessory protein [K04723]
- myd88 (122782449): myeloid differentiation primary response protein MyD88 [K04729]
- irak1 (122777877): interleukin-1 receptor-associated kinase 1 isoform X1 [K04730; EC 2.7.11.1]
- irak4 (122776278): interleukin-1 receptor-associated kinase 4 isoform X1 [K04733; EC 2.7.11.1]
- rela (122765911): transcription factor p65 [K04735]
- 122758028: voltage-dependent N-type calcium channel subunit alpha-1B-like isoform X1 [K04849]
- cacna1ba (122769886): calcium channel, voltage-dependent, N type, alpha 1B subunit, a isoform X1 [K04849]
- cacna1c (122767001): voltage-dependent L-type calcium channel subunit alpha-1C [K04850]
- cacna1da (122767592): calcium channel, voltage-dependent, L type, alpha 1D subunit, a isoform X1 [K04851]
- 122777142: voltage-dependent L-type calcium channel subunit alpha-1D-like isoform X1 [K04851]
- 122777467: LOW QUALITY PROTEIN: voltage-dependent R-type calcium channel subunit alpha-1E-like [K04852]
- cacna1ea (122780700): voltage-dependent R-type calcium channel subunit alpha-1E isoform X1 [K04852]
- cacna1fb (122776983): calcium channel, voltage-dependent, L type, alpha 1F subunit isoform X1 [K04853]
- cacna1fa (122777519): voltage-dependent L-type calcium channel subunit alpha-1D [K04853]
- 122760011: voltage-dependent T-type calcium channel subunit alpha-1G-like isoform X1 [K04854]
- cacna1ha (122785079): voltage-dependent T-type calcium channel subunit alpha-1I [K04855]
- 122770945: voltage-dependent T-type calcium channel subunit alpha-1I-like [K04856]
- cacna1ia (122784946): voltage-dependent T-type calcium channel subunit alpha-1I isoform X1 [K04856]
- 122760459: dihydropyridine-sensitive L-type skeletal muscle calcium channel subunit alpha-1-like [K04857]
- 122768110: dihydropyridine-sensitive L-type skeletal muscle calcium channel subunit alpha-1-like isoform X1 [K04857]
- cacna2d1a (122766290): voltage-dependent calcium channel subunit alpha-2/delta-1a isoform X1 [K04858]
- 122775663: voltage-dependent calcium channel subunit alpha-2/delta-1 isoform X1 [K04858]
- 122760953: voltage-dependent calcium channel subunit alpha-2/delta-2-like [K04859]
- cacna2d2a (122768754): voltage-dependent calcium channel subunit alpha-2/delta-2a isoform X1 [K04859]
- cacna2d3 (122767676): voltage-dependent calcium channel subunit alpha-2/delta-3 isoform X1 [K04860]
- cacna2d3a (122777272): voltage-dependent calcium channel subunit alpha-2/delta-3 isoform X1 [K04860]
- cacna2d4a (122767003): voltage-dependent calcium channel subunit alpha-2/delta-4 isoform X1 [K04861]
- 122776078: voltage-dependent calcium channel subunit alpha-2/delta-4-like isoform X1 [K04861]
- cacnb1 (122785155): voltage-dependent L-type calcium channel subunit beta-1 isoform X1 [K04862]
- cacnb2a (122761051): voltage-dependent L-type calcium channel subunit beta-2a isoform X1 [K04863]
- cacnb3a (122777048): voltage-dependent L-type calcium channel subunit beta-3a isoform X1 [K04864]
- cacnb3b (122777787): voltage-dependent L-type calcium channel subunit beta-4 isoform X1 [K04864]
- 122765064: voltage-dependent L-type calcium channel subunit beta-4-like [K04865]
- cacnb4a (122765078): voltage-dependent L-type calcium channel subunit beta-4a isoform X1 [K04865]
- 122770625: voltage-dependent calcium channel gamma-1 subunit-like [K04866]
- cacng1b (122785598): voltage-dependent calcium channel gamma-1 subunit [K04866]
- 122770947: voltage-dependent calcium channel gamma-2 subunit-like [K04867]
- cacng2a (122785685): calcium channel, voltage-dependent, gamma subunit 2a [K04867]
- cacng3a (122770615): voltage-dependent calcium channel gamma-3 subunit [K04868]
- cacng3b (122785620): voltage-dependent calcium channel gamma-3 subunit [K04868]
- 122770624: voltage-dependent calcium channel gamma-4 subunit-like [K04869]
- cacng4b (122784816): calcium channel, voltage-dependent, gamma subunit 4b [K04869]
- 122771239: voltage-dependent calcium channel gamma-5 subunit-like [K04870]
- cacng5b (122785518): voltage-dependent calcium channel gamma-5 subunit [K04870]
- 122762683: voltage-dependent calcium channel gamma-6 subunit-like [K04871]
- cacng6b (122774625): voltage-dependent calcium channel gamma-6 subunit [K04871]
- 122786664: voltage-dependent calcium channel gamma-6 subunit-like [K04871]
- cacng7b (122775153): voltage-dependent calcium channel gamma-7 subunit [K04872]
- cacng7a (122786661): calcium channel, voltage-dependent, gamma subunit 7a [K04872]
- 122774627: voltage-dependent calcium channel gamma-4 subunit-like [K04873]
- 122786653: voltage-dependent calcium channel gamma-4 subunit-like isoform X1 [K04873]
- erbb2 (122762905): receptor tyrosine-protein kinase erbB-2 [K05083; EC 2.7.10.1]
- erbb3a (122768406): receptor tyrosine-protein kinase erbB-3a [K05084; EC 2.7.10.1]
- erbb3b (122776600): receptor tyrosine-protein kinase erbB-3b [K05084; EC 2.7.10.1]
- 122764218: receptor tyrosine-protein kinase erbB-4-like [K05085; EC 2.7.10.1]
- 122765406: receptor tyrosine-protein kinase erbB-4-like [K05085; EC 2.7.10.1]
- 122772252: insulin-like growth factor 1 receptor [K05087; EC 2.7.10.1]
- igf1ra (122775584): insulin-like growth factor 1a receptor [K05087; EC 2.7.10.1]
- 122762812: platelet-derived growth factor receptor beta-like [K05089; EC 2.7.10.1]
- pdgfrb (122778422): platelet-derived growth factor receptor beta [K05089; EC 2.7.10.1]
- csf1ra (122778424): macrophage colony-stimulating factor 1 receptor [K05090; EC 2.7.10.1]
- csf1rb (122779425): macrophage colony-stimulating factor 1 receptor 2 isoform X1 [K05090; EC 2.7.10.1]
- kitb (122760340): KIT proto-oncogene, receptor tyrosine kinase b [K05091; EC 2.7.10.1]
- kita (122780312): mast/stem cell growth factor receptor kita isoform X1 [K05091; EC 2.7.10.1]
- flt3 (122773942): receptor-type tyrosine-protein kinase FLT3 [K05092; EC 2.7.10.1]
- si:ch211-167j9.5 (122773086): tyrosine kinase receptor Cad96Ca isoform X1 [K05093; EC 2.7.10.1]
- fgfr2 (122781540): fibroblast growth factor receptor 2 isoform X1 [K05093; EC 2.7.10.1]
- fgfr3 (122782744): fibroblast growth factor receptor 3 isoform X1 [K05094; EC 2.7.10.1]
- fgfr4 (122779872): fibroblast growth factor receptor 4 [K05095; EC 2.7.10.1]
- kdrl (122778409): vascular endothelial growth factor receptor kdr-like [K05096; EC 2.7.10.1]
- flt4 (122778344): vascular endothelial growth factor receptor 3 [K05097; EC 2.7.10.1]
- kdr (122781150): vascular endothelial growth factor receptor 2 isoform X1 [K05098; EC 2.7.10.1]
- met (122776525): hepatocyte growth factor receptor [K05099; EC 2.7.10.1]
- epha2a (122768549): ephrin type-A receptor 2a isoform X1 [K05103; EC 2.7.10.1]
- epha2b (122777389): ephrin type-A receptor 2 isoform X1 [K05103; EC 2.7.10.1]
- ret (122782182): proto-oncogene tyrosine-protein kinase receptor Ret isoform X1 [K05126; EC 2.7.10.1]
- vegfaa (122774919): vascular endothelial growth factor A-A isoform X1 [K05448]
- vegfba (122778869): vascular endothelial growth factor A isoform X1 [K05448]
- vegfab (122783992): vascular endothelial growth factor Ab [K05448]
- 122765454: vascular endothelial growth factor C-like [K05449]
- vegfc (122770884): vascular endothelial growth factor C [K05449]
- pdgfd (122773477): platelet-derived growth factor D [K05450]
- pdgfc (122778939): platelet-derived growth factor C [K05450]
- gdnfa (122758006): glial cell line-derived neurotrophic factor [K05452]
- 122769204: glial cell line-derived neurotrophic factor-like [K05452]
- igf1 (122766078): insulin-like growth factor I [K05459]
- 122776793: insulin-like growth factor I-A [K05459]
- hgfa (122765767): hepatocyte growth factor a [K05460]
- hgfb (122776532): hepatocyte growth factor isoform X1 [K05460]
- 122767218: uncharacterized protein LOC122767218 [K05461]
- kitlga (122776424): kit ligand a [K05461]
- 122758384: ephrin-A5-like [K05462]
- 122769376: ephrin-A5b-like isoform X1 [K05462]
- efna1b (122774815): ephrin-A1b [K05462]
- efna3b (122775108): ephrin-A3b isoform X1 [K05462]
- si:dkey-246i14.3 (122775169): ephrin-A4 [K05462]
- 122780659: ephrin-A2-like [K05462]
- 122783188: ephrin-A2-like isoform X1 [K05462]
- efna1a (122786359): ephrin-A1a isoform X1 [K05462]
- efna3a (122786897): ephrin-A3 [K05462]
- angpt4 (122767974): angiopoietin-1 [K05465]
- angpt1 (122786018): angiopoietin-1 [K05465]
- angpt2a (122781924): angiopoietin-2a isoform X1 [K05466]
- angpt2b (122786060): angiopoietin-2b isoform X1 [K05466]
- cdc25b (122783309): M-phase inducer phosphatase 2 [K05866; EC 3.1.3.48]
- ppp3r1b (122770844): calcineurin subunit B type 1b [K06268]
- 122781544: calcineurin subunit B type 1 [K06268]
- ikbkb (122768945): inhibitor of nuclear factor kappa-B kinase subunit beta isoform X1 [K07209; EC 2.7.11.10]
- ikbkg (122777508): NF-kappa-B essential modulator isoform X1 [K07210]
- 122775750: GTPase KRas [K07827]
- zgc:55558 (122785922): GTPase KRas [K07827]
- rras2 (122772223): ras-related protein R-Ras2 [K07830]
- rras (122785637): ras-related protein R-Ras [K07830]
- mrasa (122765044): Ras-related protein M-Ras [K07831]
- 122761030: ras-related protein Rap-1b-like [K07836]
- rac2 (122771109): Ras-related C3 botulinum toxin substrate 2 [K07860]
- rac3b (122758964): Ras-related C3 botulinum toxin substrate 3 [K07861]
- 122785500: Ras-related C3 botulinum toxin substrate 3 [K07861]
- rapgef2b (122778263): Rap guanine nucleotide exchange factor 2 [K08018]
- nf1a (122774022): neurofibromin 1 [K08052]
- 122761291: Ras GTPase-activating protein 2 [K08053]
- rasa2 (122773851): Ras GTPase-activating protein 2 [K08053]
- tgfa (122768083): protransforming growth factor alpha [K08774]
- araf (122769858): serine/threonine-protein kinase A-Raf [K08845; EC 2.7.11.1]
- 122769912: proepiregulin-like [K09784]
- 122758451: Ras-specific guanine nucleotide-releasing factor 2 [K12326]
- rasgrf2b (122769673): Ras-specific guanine nucleotide-releasing factor 2 [K12326]
- 122766352: RAS guanyl-releasing protein 2 [K12361]
- rasgrp3 (122782229): RAS guanyl-releasing protein 3 [K12362]
- tgfb1a (122773574): transforming growth factor, beta 1a [K13375]
- tgfb2 (122774279): transforming growth factor beta-2 proprotein [K13376]
- tgfb5 (122778128): transforming growth factor beta-2 proprotein [K13376]
- 122759683: transforming growth factor beta-3 proprotein-like [K13377]
- tgfb3 (122782592): transforming growth factor beta-3 proprotein [K13377]
- igf2b (122775717): insulin-like growth factor 2b isoform X1 [K13769]
- pla2g4ab (122780439): cytosolic phospholipase A2 [K16342; EC 3.1.1.4]
- 122785700: cytosolic phospholipase A2 [K16342; EC 3.1.1.4]
- rps6ka4 (122779285): ribosomal protein S6 kinase alpha-4 [K16510; EC 2.7.11.1]
- pgfb (122783343): placenta growth factor isoform X1 [K16859]
- 122762476: nuclear factor of activated T-cells, cytoplasmic 3-like [K17333]
- 122764778: nuclear factor of activated T-cells, cytoplasmic 3-like [K17333]
- 122772618: nuclear factor of activated T-cells, cytoplasmic 3-like [K17333]
- 122778828: nuclear factor of activated T-cells, cytoplasmic 3-like [K17333]
- pdgfba (122771409): bromodomain-containing protein 4 isoform X1 [K17386]
- map3k21 (122781737): mitogen-activated protein kinase kinase kinase 21 [K17534; EC 2.7.11.25]
- dusp3a (122759377): dual specificity protein phosphatase 3 [K17614; EC 3.1.3.16, 3.1.3.48]
- 122784938: dual specificity protein phosphatase 3 [K17614; EC 3.1.3.16, 3.1.3.48]
- ptpn5 (122764948): tyrosine-protein phosphatase non-receptor type 5 [K18018; EC 3.1.3.48]
- 122777288: tyrosine-protein phosphatase non-receptor type 7 [K18019; EC 3.1.3.48]
- 122760023: putative fibroblast growth factor 1 [K18496]
- 122762527: putative fibroblast growth factor 1 [K18496]
- fgf2 (122778971): fibroblast growth factor 2 [K18497]
- 122770953: LOW QUALITY PROTEIN: protein kinase C beta type-like [K19662; EC 2.7.11.13]
- prkcbb (122784934): protein kinase C beta type isoform X1 [K19662; EC 2.7.11.13]
- prkcg (122774138): protein kinase C gamma type [K19663; EC 2.7.11.13]
- dusp10 (122784582): dual specificity protein phosphatase 10 [K20216; EC 3.1.3.16, 3.1.3.48]
- dusp1 (122778966): dual specificity protein phosphatase 1 [K21278; EC 3.1.3.16, 3.1.3.48]
- dusp6 (122775652): dual specificity protein phosphatase 6 [K21946; EC 3.1.3.16, 3.1.3.48]
- fgf23 (122765723): fibroblast growth factor 23 [K22428]
- 122775523: fibroblast growth factor 23-like [K22428]
- fgf21 (122759297): fibroblast growth factor 21 [K22429]
- fgf19 (122776286): fibroblast growth factor 19 [K22603]
- 122761209: neurturin [K25414]
- 122759604: glial cell line-derived neurotrophic factor [K25415]
- 122781031: artemin [K25415]
